Gene list: TRANSCRIPTION_REGULATOR_SWI/SNF-SWI3
Species: Gossypium arboreum
Database: PlantGSEA
Description: SWI/SNF-SWI3 Transcription Regulator

Genes (7):
- Cotton_A_17947
- Cotton_A_35745
- Cotton_A_04587
- Cotton_A_27244
- Cotton_A_19021
- Cotton_A_10025
- Cotton_A_30323
